Organism: Nocardioides psychrotolerans. Proteins placed by automatic annotation (unreviewed entries).

Sub-pathway: phenylpyruvate from prephenate
Step 1 of 1: prephenate dehydratase (EC 4.2.1.51). Genes: SAMN05216561_106224 (A0A1I3GPR6)
  prephenate + H(+) = 3-phenylpyruvate + CO2 + H2O [RHEA:21648]

Pathway: L-phenylalanine biosynthesis (amino-acid biosynthesis) in Nocardioides psychrotolerans.
